MapMan bin: Amino acid metabolism > biosynthesis > glutamate family > glutamate-derived amino acids > ornithine > N2-acetylornithine:glutamate acetyltransferase
Species: Zoysia japonica ssp. nagirizaki
Database: MapMan bin assignment (PLAZA 5.0)
Identifier: 4.1.1.1.1.5
Parent bin: Amino acid metabolism > biosynthesis > glutamate family > glutamate-derived amino acids > ornithine

Genes assigned to this bin (1):
- Zjn_sc00002.1.g06070.1.sm.mkhc
